Organism: Bacillus methanolicus MGA3. Proteins placed by automatic annotation (unreviewed entries).

Member: pyridoxal 5'-phosphate synthase (glutamine hydrolyzing) (EC 4.3.3.6). Genes: pdxS (BMMGA3_00080, I3DTQ4)
  aldehydo-D-ribose 5-phosphate + D-glyceraldehyde 3-phosphate + L-glutamine = pyridoxal 5'-phosphate + L-glutamate + phosphate + 3 H2O + H(+) [RHEA:31507]
Member: pyridoxal 5'-phosphate synthase (glutamine hydrolyzing) (EC 4.3.3.6); glutaminase (EC 3.5.1.2). Genes: pdxT (BMMGA3_00085, I3DTQ5)
  aldehydo-D-ribose 5-phosphate + D-glyceraldehyde 3-phosphate + L-glutamine = pyridoxal 5'-phosphate + L-glutamate + phosphate + 3 H2O + H(+) [RHEA:31507]
  L-glutamine + H2O = L-glutamate + NH4(+) [RHEA:15889]

Pathway: pyridoxal 5'-phosphate biosynthesis (cofactor biosynthesis) in Bacillus methanolicus MGA3.
